One subsystem of AGORA2 Lachnospiraceae nov ERR1022390, a genome-scale metabolic model of Lachnospiraceae nov ERR1022390, version 2.01: 4 reactions and 6 genes.
Reactions are grouped by the subsystem they have in other AGORA2 strains.

1. Oxaloacetate Decarboxylase, EC 1.1.1.38, 1.1.1.40, 4.1.1.-, 4.1.1.3
   H+ + Oxaloacetate → CO2 + Pyruvate  (cytoplasm)
   Genes: ERR1022390.contigs.RAST.CDS.2789 or ERR1022390.contigs.RAST.CDS.2788 or ERR1022390.contigs.RAST.CDS.1542

2. ATP:(R)-Glycerate 3-Phosphotransferase Ec:2.7.1.31
   ATP + D-glycerate → 3-Phospho-D-glycerate + ADP + H+  (cytoplasm)
   Genes: ERR1022390.contigs.RAST.CDS.1668 or ERR1022390.contigs.RAST.CDS.3283

3. Isocitrate:NADP+ Oxidoreductase (Decarboxylating) Ec:1.1.1.42
   Isocitrate + NADP+ ⇌ oxalatosuccinate(3-) + H+ + NADPH  (cytoplasm)
   Genes: ERR1022390.contigs.RAST.CDS.612

4. Oxalosuccinate:NADP+ Oxidoreductase (Decarboxylating) Ec:1.1.1.42
   oxalatosuccinate(3-) + H+ → 2-Oxoglutarate + CO2  (cytoplasm)
   Genes: ERR1022390.contigs.RAST.CDS.612

Subsystem: Unassigned